GMP biosynthesis in Amblyomma parvum

Class: Purine metabolism. Proteins placed by automatic annotation (unreviewed entries).

Other members. Genes: A0A023G099
